EMBL GEMs Mesonia phycicola DSM 21425: Lysine metabolism
Organism: Mesonia phycicola DSM 21425
16 reactions and 9 genes.
The model file names no subsystems; reactions are grouped by the subsystem or pathway that their identifiers have in BiGG, VMH, KEGG or MetaCyc, so a group may be only a fragment of its pathway.

reaction | equation | compartment | EC | gene rule | PMID
Lysine oxygenase | L-Lysine + O2 -> CO2 + H+ + H2O + 5-Aminopentanamide | cytosol | 1.13.12.2 | - | -
APENTAMAH | H2O + 5-Aminopentanamide -> 5-Aminopentanoate + Ammonia | cytosol | 3.5.1.30 | WP_073150504.1 | -
5-aminopentanoate:2-oxoglutarate aminotransferase | 2-Oxoglutarate + 5-Aminopentanoate <-> L-Glutamate + 5-Oxopentanoate | cytosol | 2.6.1.48 | - | -
2 aminoadipate transaminase | L-Glutamate + 2 Oxoadipate <-> 2-Oxoglutarate + L 2 Aminoadipate | cytosol | 2.6.1.39 | - | -
D Lysine2 oxoglutarate aminotransferase | 2-Oxoglutarate + D-Lysine <-> D-Glutamate + 6-Amino-2-oxohexanoate | cytosol | - | - | -
PPD2CSPp spontaneous cyclization reaction | 6-Amino-2-oxohexanoate <-> H2O + Delta1-Piperideine-2-carboxylate | cytosol | - | - | -
L PipecolateNADP 2 oxidoreductase | H+ + NADPH + Delta1-Piperideine-2-carboxylate -> NADP+ + L-Pipecolate | cytosol | 1.5.1.21 | - | -
L Pipecolateoxygen 1 6 oxidoreductase | O2 + L-Pipecolate -> H+ + Hydrogen peroxide + 2,3,4,5-Tetrahydropyridine-2-carboxylate | cytosol | 1.5.3.7 | - | -
AAPSAS | H+ + H2O + 2,3,4,5-Tetrahydropyridine-2-carboxylate <-> L 2 Aminoadipate 6 semialdehyde | cytosol | 1.2.1.31, 1.4.1.18 | - | -
L-aminoadipate-semialdehyde dehydrogenase (NADH) | H2O + NAD+ + L 2 Aminoadipate 6 semialdehyde -> 2 H+ + NADH + L 2 Aminoadipate | cytosol | 1.2.1.31 | WP_073149084.1 | -
Glutarate-semialdehyde:NAD+ oxidoreductase | H2O + NAD+ + 5-Oxopentanoate -> 2 H+ + NADH + Glutarate | cytosol | 1.2.1.20 | WP_073148224.1 or WP_073149443.1 or WP_073149554.1 | -
Glutaryl-CoA synthetase | ATP + CoA + Glutarate -> ADP + Phosphate + Glutaryl-CoA | cytosol | 6.2.1.6 | WP_073149596.1 | -
Glutaryl-CoA dehydrogenase (citosol) | FAD + H+ + Glutaryl-CoA -> Crotonoyl-CoA + CO2 + FADH2 | cytosol | 1.3.99.7 | WP_073152935.1 | -
Lysine racemase | L-Lysine <-> D-Lysine | cytosol | 5.1.1.9 | - | -
2 Oxoadipatelipoamde 2 oxidoreductase decarboxylating and acceptor succinylating | H+ + 2 Oxoadipate + Lipoamide -> CO2 + S-Glutaryldihydrolipoamide | cytosol | 1.2.4.2 | WP_073150636.1 | -
Glutaryl CoAdihydrolipoamide S succinyltransferase | CoA + S-Glutaryldihydrolipoamide -> Dihydrolipoamide + Glutaryl-CoA | cytosol | 2.3.1.61 | WP_073150633.1 | -